A KEGG organism pathway
Organism: Sphingomonas nostoxanthinifaciens (Prokaryotes > Bacteria > Alphaproteobacteria > Sphingomonas)
Derived from the reference map by orthology, which does not show that the pathway is active here.
Only part of this genome's gene assignments is listed here.

## Reactions
- Malonyl-CoA + Acyl-carrier protein => Malonyl-[acyl-carrier protein]. Malonyl-CoA + Acyl-carrier protein <=> CoA + Malonyl-[acyl-carrier protein] (R01626, EC 2.3.1.39). Catalysed by [acyl-carrier-protein] S-malonyltransferase: fabD (K8P63_10950).
- Apo-[acyl-carrier protein] => Acyl-carrier protein. CoA + Apo-[acyl-carrier protein] <=> Adenosine 3',5'-bisphosphate + Acyl-carrier protein (R01625, EC 2.7.8.7). Catalysed by holo-[acyl-carrier protein] synthase: acpS (K8P63_00470).

Name of this pathway: Mycolic acid biosynthesis - Sphingomonas nostoxanthinifaciens
KEGG pathway snos00074
Class: Metabolism > Lipid metabolism

Mycolic acids are alpha-alkyl, beta-hydroxy long-chain fatty acids, which are essential components of the cell walls of mycobacteria and related bacteria such as Nocardia and Rhodococcus. The structures of mycolic acids are composed of a meromycolic chain and an alpha-branch. Functional groups and carbon chain lengths vary depending on the genus, species and strain levels of bacteria. Corynebacteria also synthesize mycolic acids, called corynomycolic acids, which are shorter and less modified than mycobacterial mycolic acids. In mycobacteria, the biosynthetic pathway starts with de novo synthesis and elongation of fatty acids by FAS I and FAS II, respectively. FAS II products undergo further elongation, desaturation and modification to produce meromycolic acids, while carboxylation of very-long-chain acyl-CoA further elongated by FAS I yields carboxyacyl-CoA (alpha-branch). Mycolic beta-ketoester formed by condensation of the activated meromycolic chain and the carboxylated acyl chain, upon reduction, leads to the mature mycolate, TMM (trehalose monomycolate). Mycolyltransferase (Ag85) then catalyzes the transfer of a mycolate from TMM to the cell wall arabinogalactan and to other TMMs to form mAGP and TDM (trehalose dimycolate), respectively.
